One subsystem of Roseitalea-porphyridii (paromita98/RECONSTRUCTION-OF-GENOME-SCALE-METABOLIC-MODEL), a genome-scale metabolic model of Roseitalea porphyridii: 3 reactions and 1 gene.

- H2O + UDP-N-acetylglucosamine → UDP + N-Acetyl-D-mannosamine in the cytosol. UDP-N-acetyl-D-glucosamine 2-epimerase (EC 5.1.3.14), encoded by NZ_CP036532_1_1910321_1911439.
- UDP-N-acetylglucosamine ⇌ UDP-N-acetyl-D-mannosamine in the cytosol. UDP-N-acetyl-D-glucosamine 2-epimerase (EC 5.1.3.14), encoded by NZ_CP036532_1_1910321_1911439.
- H2O + UDP-N-acetyl-D-mannosamine → UDP + N-Acetyl-D-mannosamine in the cytosol. N-acetyl-D-mannosamine N-acetylmannosaminohydrolase (EC 5.1.3.14), encoded by NZ_CP036532_1_1910321_1911439.

Subsystem: UDP-N-acetyl-alpha-D-mannosaminouronate biosynthesis